Pathway: Fatty acid biosynthesis - Pseudodesulfovibrio aespoeensis
KEGG pathway das00061
Organism: Pseudodesulfovibrio aespoeensis (Prokaryotes > Bacteria > Thermodesulfobacteriota > Pseudodesulfovibrio)
Genes are placed on KEGG's reference pathway by orthology. The organism may not use every step.
Class: Metabolism > Lipid metabolism

Fatty acid biosynthesis, initiation (module M00082, partly present)
(1) Acetyl-CoA <=> Malonyl-CoA. ATP + Acetyl-CoA + HCO3- <=> ADP + Orthophosphate + Malonyl-CoA (R00742, EC 6.4.1.2). Catalysed by acetyl-CoA carboxylase, biotin carboxylase subunit: Daes_2081; acetyl-CoA carboxylase carboxyl transferase subunit alpha: Daes_1451, Daes_2080.
(2) Malonyl-CoA => Malonyl-[acyl-carrier protein]. Malonyl-CoA + Acyl-carrier protein <=> CoA + Malonyl-[acyl-carrier protein] (R01626, EC 2.3.1.39). Catalysed by [acyl-carrier-protein] S-malonyltransferase: Daes_3167.
(3) From the substrate of step 1: Acetyl-CoA => Acetyl-[acyl-carrier protein]. Reaction R01624. No gene is listed for this step.
(4) Acetyl-[acyl-carrier protein] + Malonyl-[acyl-carrier protein] => Acetoacetyl-[acp]. Acetyl-[acyl-carrier protein] + Malonyl-[acyl-carrier protein] <=> Acetoacetyl-[acp] + CO2 + Acyl-carrier protein (R04355, EC 2.3.1.179). Catalysed by 3-oxoacyl-[acyl-carrier-protein] synthase II: Daes_2794.
- Alternative to steps 3-4: Acetyl-CoA + Malonyl-[acyl-carrier protein] => Acetoacetyl-[acp]. Acetyl-CoA + Malonyl-[acyl-carrier protein] <=> Acetoacetyl-[acp] + CoA + CO2 (R10707, EC 2.3.1.180). Catalysed by 3-oxoacyl-[acyl-carrier-protein] synthase III: Daes_2797.

Further reactions
- Acetoacetyl-[acp] <=> (3R)-3-Hydroxybutanoyl-[acyl-carrier protein]. (3R)-3-Hydroxybutanoyl-[acyl-carrier protein] + NADP+ <=> Acetoacetyl-[acp] + NADPH + H+ (R04533, EC 1.1.1.100). Catalysed by 3-oxoacyl-[acyl-carrier protein] reductase: Daes_1968, Daes_2796.
- (3R)-3-Hydroxybutanoyl-[acyl-carrier protein] <=> But-2-enoyl-[acyl-carrier protein]. (3R)-3-Hydroxybutanoyl-[acyl-carrier protein] <=> But-2-enoyl-[acyl-carrier protein] + H2O (R04428, EC 4.2.1.59). Catalysed by 3-hydroxyacyl-[acyl-carrier-protein] dehydratase: Daes_1402.
- Butyryl-[acp] + Malonyl-[acyl-carrier protein] => 3-Oxohexanoyl-[acp]. Butyryl-[acp] + Malonyl-[acyl-carrier protein] <=> 3-Oxohexanoyl-[acp] + CO2 + Acyl-carrier protein (R04952, EC 2.3.1.179). Catalysed by 3-oxoacyl-[acyl-carrier-protein] synthase II: Daes_2794.
- 3-Oxohexanoyl-[acp] <=> (3R)-3-Hydroxyhexanoyl-[acyl-carrier protein]. (3R)-3-Hydroxyhexanoyl-[acyl-carrier protein] + NADP+ <=> 3-Oxohexanoyl-[acp] + NADPH + H+ (R04953, EC 1.1.1.100). Catalysed by 3-oxoacyl-[acyl-carrier protein] reductase: Daes_1968, Daes_2796.
- (3R)-3-Hydroxyhexanoyl-[acyl-carrier protein] <=> trans-Hex-2-enoyl-[acp]. (3R)-3-Hydroxyhexanoyl-[acyl-carrier protein] <=> trans-Hex-2-enoyl-[acp] + H2O (R04954, EC 4.2.1.59). Catalysed by 3-hydroxyacyl-[acyl-carrier-protein] dehydratase: Daes_1402.
- Hexanoyl-[acp] + Malonyl-[acyl-carrier protein] => 3-Oxooctanoyl-[acp]. Hexanoyl-[acp] + Malonyl-[acyl-carrier protein] <=> 3-Oxooctanoyl-[acp] + CO2 + Acyl-carrier protein (R04957, EC 2.3.1.179). Catalysed by 3-oxoacyl-[acyl-carrier-protein] synthase II: Daes_2794.
- 3-Oxooctanoyl-[acp] <=> (3R)-3-Hydroxyoctanoyl-[acyl-carrier protein]. (3R)-3-Hydroxyoctanoyl-[acyl-carrier protein] + NADP+ <=> 3-Oxooctanoyl-[acp] + NADPH + H+ (R04536, EC 1.1.1.100). Catalysed by 3-oxoacyl-[acyl-carrier protein] reductase: Daes_1968, Daes_2796.
- (3R)-3-Hydroxyoctanoyl-[acyl-carrier protein] <=> trans-Oct-2-enoyl-[acp]. (3R)-3-Hydroxyoctanoyl-[acyl-carrier protein] <=> trans-Oct-2-enoyl-[acp] + H2O (R04537, EC 4.2.1.59). Catalysed by 3-hydroxyacyl-[acyl-carrier-protein] dehydratase: Daes_1402.
- Octanoyl-[acp] + Malonyl-[acyl-carrier protein] => 3-Oxodecanoyl-[acp]. Octanoyl-[acp] + Malonyl-[acyl-carrier protein] <=> 3-Oxodecanoyl-[acp] + CO2 + Acyl-carrier protein (R04960, EC 2.3.1.179). Catalysed by 3-oxoacyl-[acyl-carrier-protein] synthase II: Daes_2794.
- 3-Oxodecanoyl-[acp] <=> (3R)-3-Hydroxydecanoyl-[acyl-carrier protein]. (3R)-3-Hydroxydecanoyl-[acyl-carrier protein] + NADP+ <=> 3-Oxodecanoyl-[acp] + NADPH (R04534, EC 1.1.1.100). Catalysed by 3-oxoacyl-[acyl-carrier protein] reductase: Daes_1968, Daes_2796.
- (3R)-3-Hydroxydecanoyl-[acyl-carrier protein] <=> trans-Dec-2-enoyl-[acp]. (3R)-3-Hydroxydecanoyl-[acyl-carrier protein] <=> trans-Dec-2-enoyl-[acp] + H2O (R04535, EC 4.2.1.59). Catalysed by 3-hydroxyacyl-[acyl-carrier-protein] dehydratase: Daes_1402.
- Decanoyl-[acp] + Malonyl-[acyl-carrier protein] => 3-Oxododecanoyl-[acp]. Decanoyl-[acp] + Malonyl-[acyl-carrier protein] <=> 3-Oxododecanoyl-[acp] + CO2 + Acyl-carrier protein (R04963, EC 2.3.1.179). Catalysed by 3-oxoacyl-[acyl-carrier-protein] synthase II: Daes_2794.
- 3-Oxododecanoyl-[acp] <=> (3R)-3-Hydroxydodecanoyl-[acyl-carrier protein]. (3R)-3-Hydroxydodecanoyl-[acyl-carrier protein] + NADP+ <=> 3-Oxododecanoyl-[acp] + NADPH + H+ (R04964, EC 1.1.1.100). Catalysed by 3-oxoacyl-[acyl-carrier protein] reductase: Daes_1968, Daes_2796.
- (3R)-3-Hydroxydodecanoyl-[acyl-carrier protein] <=> trans-Dodec-2-enoyl-[acp]. (3R)-3-Hydroxydodecanoyl-[acyl-carrier protein] <=> trans-Dodec-2-enoyl-[acp] + H2O (R04965, EC 4.2.1.59). Catalysed by 3-hydroxyacyl-[acyl-carrier-protein] dehydratase: Daes_1402.
- Dodecanoyl-[acyl-carrier protein] + Malonyl-[acyl-carrier protein] => 3-Oxotetradecanoyl-[acp]. Dodecanoyl-[acyl-carrier protein] + Malonyl-[acyl-carrier protein] <=> 3-Oxotetradecanoyl-[acp] + CO2 + Acyl-carrier protein (R04726, EC 2.3.1.179). Catalysed by 3-oxoacyl-[acyl-carrier-protein] synthase II: Daes_2794.
- 3-Oxotetradecanoyl-[acp] <=> (3R)-3-Hydroxytetradecanoyl-[acyl-carrier protein]. (3R)-3-Hydroxytetradecanoyl-[acyl-carrier protein] + NADP+ <=> 3-Oxotetradecanoyl-[acp] + NADPH + H+ (R04566, EC 1.1.1.100). Catalysed by 3-oxoacyl-[acyl-carrier protein] reductase: Daes_1968, Daes_2796.
- (3R)-3-Hydroxytetradecanoyl-[acyl-carrier protein] <=> trans-Tetradec-2-enoyl-[acp]. (3R)-3-Hydroxytetradecanoyl-[acyl-carrier protein] <=> trans-Tetradec-2-enoyl-[acp] + H2O (R04568, EC 4.2.1.59). Catalysed by 3-hydroxyacyl-[acyl-carrier-protein] dehydratase: Daes_1402.
- Tetradecanoyl-[acp] + Malonyl-[acyl-carrier protein] => 3-Oxohexadecanoyl-[acp]. Tetradecanoyl-[acp] + Malonyl-[acyl-carrier protein] <=> 3-Oxohexadecanoyl-[acp] + CO2 + Acyl-carrier protein (R04968, EC 2.3.1.179). Catalysed by 3-oxoacyl-[acyl-carrier-protein] synthase II: Daes_2794.
- 3-Oxohexadecanoyl-[acp] <=> (3R)-3-Hydroxypalmitoyl-[acyl-carrier protein]. (3R)-3-Hydroxypalmitoyl-[acyl-carrier protein] + NADP+ <=> 3-Oxohexadecanoyl-[acp] + NADPH + H+ (R04543, EC 1.1.1.100). Catalysed by 3-oxoacyl-[acyl-carrier protein] reductase: Daes_1968, Daes_2796.
- (3R)-3-Hydroxypalmitoyl-[acyl-carrier protein] <=> trans-Hexadec-2-enoyl-[acp]. (3R)-3-Hydroxypalmitoyl-[acyl-carrier protein] <=> trans-Hexadec-2-enoyl-[acp] + H2O (R04544, EC 4.2.1.59). Catalysed by 3-hydroxyacyl-[acyl-carrier-protein] dehydratase: Daes_1402.
- Hexadecanoic acid => Palmitoyl-CoA. ATP + Hexadecanoic acid + CoA <=> AMP + Palmitoyl-CoA + Diphosphate (R01280, EC 6.2.1.3). Catalysed by long-chain-fatty-acid---CoA ligase: Daes_2654, Daes_2852, Daes_2972.
- Acyl-[acyl-carrier protein] + Malonyl-[acyl-carrier protein] => 3-Oxoacyl-[acyl-carrier protein]. Acyl-[acyl-carrier protein] + Malonyl-[acyl-carrier protein] <=> 3-Oxoacyl-[acyl-carrier protein] + CO2 + Acyl-carrier protein (R02768, EC 2.3.1.179). Catalysed by 3-oxoacyl-[acyl-carrier-protein] synthase II: Daes_2794.
- 3-Oxoacyl-[acyl-carrier protein] <=> (3R)-3-Hydroxyacyl-[acyl-carrier protein]. (3R)-3-Hydroxyacyl-[acyl-carrier protein] + NADP+ <=> 3-Oxoacyl-[acyl-carrier protein] + NADPH + H+ (R02767, EC 1.1.1.100). Catalysed by 3-oxoacyl-[acyl-carrier protein] reductase: Daes_1968, Daes_2796.
- (3R)-3-Hydroxyacyl-[acyl-carrier protein] <=> trans-2,3-Dehydroacyl-[acyl-carrier protein]. (3R)-3-Hydroxyacyl-[acyl-carrier protein] <=> trans-2,3-Dehydroacyl-[acyl-carrier protein] + H2O (R10208, EC 4.2.1.59). Catalysed by 3-hydroxyacyl-[acyl-carrier-protein] dehydratase: Daes_1402.
- Hexadecanoyl-[acp] + Malonyl-[acyl-carrier protein] => 3-Oxostearoyl-[acp]. Hexadecanoyl-[acp] + Malonyl-[acyl-carrier protein] <=> 3-Oxostearoyl-[acp] + Acyl-carrier protein + CO2 (R07762, EC 2.3.1.179). Catalysed by 3-oxoacyl-[acyl-carrier-protein] synthase II: Daes_2794.
- 3-Oxostearoyl-[acp] <=> (3R)-3-Hydroxyoctadecanoyl-[acyl-carrier protein]. 3-Oxostearoyl-[acp] + NADPH + H+ <=> (3R)-3-Hydroxyoctadecanoyl-[acyl-carrier protein] + NADP+ (R07763, EC 1.1.1.100). Catalysed by 3-oxoacyl-[acyl-carrier protein] reductase: Daes_1968, Daes_2796.
- (3R)-3-Hydroxyoctadecanoyl-[acyl-carrier protein] <=> (2E)-Octadecenoyl-[acp]. (3R)-3-Hydroxyoctadecanoyl-[acyl-carrier protein] <=> (2E)-Octadecenoyl-[acp] + H2O (R07764, EC 2.3.1.-, 4.2.1.-). Catalysed by 3-hydroxyacyl-[acyl-carrier-protein] dehydratase: Daes_1402.
- Long-chain fatty acid => Long-chain acyl-CoA. ATP + Long-chain fatty acid + CoA <=> AMP + Diphosphate + Long-chain acyl-CoA (R00390, EC 6.2.1.3). Catalysed by long-chain-fatty-acid---CoA ligase: Daes_2654, Daes_2852, Daes_2972.

Other genes on the map
- Daes_2795: acyl carrier protein [K02078]
- Daes_3239: phosphopantetheine-binding protein [K02078]

Modules complete in this genome
- beta-Oxidation, acyl-CoA synthesis (M00086)
